# Base excision repair - Cellulomonas wangsupingiae
KEGG pathway cwn03410
Organism: Cellulomonas wangsupingiae (Prokaryotes > Bacteria > Actinomycetota > Cellulomonas)
Derived from the reference map by orthology, which does not show that the pathway is active here.
Class: Genetic Information Processing > Replication and repair

## Genes
nth (NP075_16455): endonuclease III [K10773; EC 3.2.2.-, 4.2.99.18]
NP075_03500: uracil-DNA glycosylase [K03648; EC 3.2.2.27]
NP075_02890: A/G-specific adenine glycosylase [K03575; EC 3.2.2.31]
NP075_08425: DNA-3-methyladenine glycosylase [K03652; EC 3.2.2.21]
NP075_07705: Fpg/Nei family DNA glycosylase [K10563; EC 3.2.2.23, 4.2.99.18]
mutM (NP075_11965): bifunctional DNA-formamidopyrimidine glycosylase/DNA-(apurinic or apyrimidinic site) lyase [K10563; EC 3.2.2.23, 4.2.99.18]
NP075_07870: Fpg/Nei family DNA glycosylase [K05522; EC 3.2.2.-, 4.2.99.18]
NP075_16825: Fpg/Nei family DNA glycosylase [K05522; EC 3.2.2.-, 4.2.99.18]
NP075_12675: AlkA protein [K01247; EC 3.2.2.21]
NP075_00515: DNA-3-methyladenine glycosylase I [K01246; EC 3.2.2.20]
NP075_17270: uracil-DNA glycosylase [K21929; EC 3.2.2.27]
NP075_02820: exodeoxyribonuclease III [K01142; EC 3.1.11.2]
NP075_13040: exodeoxyribonuclease III [K01142; EC 3.1.11.2]
NP075_03480: deoxyribonuclease IV [K01151; EC 3.1.21.2]
polA (NP075_10300): DNA polymerase I [K02335; EC 2.7.7.7]
ligA (NP075_05720): NAD-dependent DNA ligase LigA [K01972; EC 6.5.1.2]
